MapMan bin: Solute transport > carrier-mediated transport > VIT family > metal cation transporter (MEB)
Species: Cenchrus purpureus
Database: MapMan bin assignment (PLAZA 5.0)
Identifier: 24.2.12.2
Parent bin: Solute transport > carrier-mediated transport > VIT family

Genes assigned to this bin (2):
- GWHGAORA053984
- GWHGAORA017725
